Path2Models BMID000000140257: Fructose and mannose metabolism
Organism: Oryzias latipes
22 reactions and 36 genes.
The model assigns no subsystems; reactions are grouped by the KEGG pathway of their KEGG reaction, so a group may be only a fragment of its pathway. Arrows are two-way because the pipeline did not curate directions.

- D-fructofuranose 1,6-bisphosphate(4-) ⇌ D-glyceraldehyde 3-phosphate + glycerone phosphate in the intracellular. D-fructose-1,6-bisphosphate D-glyceraldehyde-3-phosphate-lyase (glycerone-phosphate-forming) (EC 4.1.2.13), encoded by aldoab or aldocb or aldob or aldoca.
- glycerone phosphate ⇌ D-glyceraldehyde 3-phosphate in the intracellular. D-glyceraldehyde-3-phosphate aldose-ketose-isomerase (EC 5.3.1.1), encoded by tpi1b.
- D-glyceraldehyde + glycerone phosphate ⇌ D-fructofuranose 1-phosphate(2-) in the intracellular. D-Fructose 1-phosphate D-glyceraldehyde-3-phosphate-lyase (EC 4.1.2.13), encoded by aldoab or aldocb or aldob or aldoca.
- H(+) + ADP + D-fructofuranose 1-phosphate(2-) ⇌ beta-D-fructofuranose + ATP in the intracellular. ATP:D-fructose 1-phosphotransferase (EC 2.7.1.3), encoded by khk.
- H(+) + NADH(2-) + beta-D-fructofuranose ⇌ D-glucitol + NAD(+) in the intracellular. D-Glucitol:NAD+ 2-oxidoreductase (EC 1.1.1.12, 1.1.1.14, 1.1.1.15, 1.1.1.9), encoded by sord.
- H(+) + NADPH + alpha-D-glucose ⇌ D-glucitol + NADP(+) in the intracellular. D-Glucitol:NADP+ 1-oxidoreductase (EC 1.1.1.21), encoded by LOC101167259.
- H(+) + GDP-4-dehydro-6-deoxy-alpha-D-mannose(2-) + NADPH ⇌ GDP-beta-L-fucose(2-) + NADP(+) in the intracellular. GDP-L-fucose:NADP+ 4-oxidoreductase (3,5-epimerizing) (EC 1.1.1.271), encoded by LOC101160059.
- H(+) + beta-L-fucose 1-phosphate(2-) + GTP ⇌ diphosphate(3-) + GDP-beta-L-fucose(2-) in the intracellular. GTP:beta-L-fucose-1-phosphate guanylyltransferase (EC 2.7.7.30), encoded by fpgt.
- H(+) + GTP + alpha-D-mannose 1-phosphate(2-) ⇌ diphosphate(3-) + GDP-alpha-D-mannose in the intracellular. GTP:alpha-D-mannose-1-phosphate guanylyltransferase (EC 2.7.7.13), encoded by gmppaa or gmppb.
- H2O + GDP-4-dehydro-6-deoxy-alpha-D-mannose(2-) ⇌ GDP-alpha-D-mannose in the intracellular. GDP-mannose 4,6-hydro-lyase (GDP-4-dehydro-6-deoxy-D-mannose-forming) (EC 4.2.1.47), encoded by gmds.
- H(+) + GDP-alpha-D-mannose + phosphate ⇌ H(+) + GDP(2-) + alpha-D-mannose 1-phosphate(2-) in the intracellular. GDP:D-mannose-1-phosphate guanylyltransferase (EC 2.7.7.22), encoded by gmppaa or gmppb.
- alpha-D-mannose 1-phosphate(2-) ⇌ D-mannopyranose 6-phosphate(2-) in the intracellular. D-mannose 6-phosphate 1,6-phosphomutase (EC 5.4.2.8), encoded by pmm2 or pmm1.
- H(+) + D-mannopyranose 6-phosphate(2-) + ADP ⇌ D-mannopyranose + ATP in the intracellular. ATP:D-mannose 6-phosphotransferase (EC 2.7.1.1, 2.7.1.7), encoded by LOC101157032 or hk2.
- 2 H(+) + D-mannopyranose 6-phosphate(2-) + Protein histidine ⇌ D-mannopyranose + Protein N(pi)-phospho-L-histidine in the intracellular. Protein-N(pai)-phosphohistidine:sugar N(pai)-phosphotransferase (EC 2.7.1.69), encoded by LOC101157032 or hk2.
- 2 H(+) + Protein histidine + D-fructofuranose 1-phosphate(2-) ⇌ beta-D-fructofuranose + Protein N(pi)-phospho-L-histidine in the intracellular. Protein-N(pai)-phosphohistidine:sugar N(pai)-phosphotransferase (EC 2.7.1.69), encoded by khk.
- H2O + beta-D-fructofuranose 2-phosphate(2-) ⇌ beta-D-fructofuranose + phosphate in the intracellular. D-Fructose 2-phosphate phosphatase (EC 3.1.3.-), encoded by mtmr7a or mtmr6.
- H(+) + ADP + beta-D-fructofuranose 6-phosphate(2-) ⇌ beta-D-fructofuranose + ATP in the intracellular. ATP:D-fructose 6-phosphotransferase (EC 2.7.1.1, 2.7.1.4), encoded by LOC101157032 or hk2.
- beta-D-fructofuranose 6-phosphate(2-) ⇌ D-mannopyranose 6-phosphate(2-) in the intracellular. D-mannose-6-phosphate aldose-ketose-isomerase (EC 5.3.1.8), encoded by mpi.
- H(+) + D-fructofuranose 1,6-bisphosphate(4-) + ADP ⇌ ATP + beta-D-fructofuranose 6-phosphate(2-) in the intracellular. ATP:D-fructose-6-phosphate 1-phosphotransferase (EC 2.7.1.11), encoded by pfkpa or pfkma or LOC101163356 or pfkla or pfkmb or fbp1b or fbp2 or fbp1a.
- H2O + D-fructofuranose 1,6-bisphosphate(4-) ⇌ beta-D-fructofuranose 6-phosphate(2-) + phosphate in the intracellular. D-Fructose-1,6-bisphosphate 1-phosphohydrolase (EC 3.1.3.11), encoded by fbp1b or fbp2 or fbp1a or pfkpa or pfkma or LOC101163356 or pfkla or pfkmb.
- H2O + beta-D-fructofuranose 2,6-bisphosphate(4-) ⇌ beta-D-fructofuranose 6-phosphate(2-) + phosphate in the intracellular. beta-D-fructose-2,6-bisphosphate 2-phosphohydrolase (EC 3.1.3.25, 3.1.3.46), encoded by LOC101159498 or pfkfb2b or LOC101165483 or pfkfb3 or e2f4 or pfkfb4b or tigarb.
- H(+) + beta-L-fucose 1-phosphate(2-) + ADP ⇌ ATP + L-fucose in the intracellular. ATP:6-deoxy-L-galactose 1-phosphotransferase (EC 2.7.1.52), encoded by fcsk.

Genes: aldoab, aldocb, aldob, aldoca, tpi1b, pfkpa, pfkma, LOC101163356, pfkla, pfkmb, fbp1b, fbp2, fbp1a, LOC101167259, sord, khk, mtmr7a, mtmr6, LOC101157032, hk2, LOC101159498, pfkfb2b, LOC101165483, pfkfb3, e2f4, pfkfb4b, tigarb, mpi, pmm2, pmm1, fpgt, LOC101160059, gmds, gmppaa, gmppb, fcsk